Pathway: Nucleocytoplasmic transport - Bos indicus (zebu cattle)
KEGG pathway biu03013
Organism: Bos indicus (zebu cattle) (Eukaryotes > Animals > Mammals > Artiodactyla)
Genes are placed on KEGG's reference pathway by orthology. The organism may not use every step.
Class: Genetic Information Processing > Translation

The exchange of molecules between the nucleus and cytoplasm is mediated through nuclear pore complexes (NPCs) embedded in the nuclear envelope. The NPC is composed of highly conserved, distinct structural modules: the inner pore ring, the cytoplasmic and nuclear rings as well as the cytoplasmic filaments and the nuclear basket. Nuclear transport receptors (e.g. importins and exportins) mediate translocation of cargos through the NPC. Cargo proteins harbouring a nuclear export signal (NES) bind to exportins and Ran-GTP to form an export complex in the nucleoplasm. Nuclear export of bulk mRNA is provided by the non-karyopherin transport proteins TAP-p15 in a Ran-GTP-independent manner. Several EJC factors are known to function in mRNA export.

Genes:
  AAAS (109559038): aladin [K14320]
  NUP42 (109557302): nucleoporin-like protein 2 isoform X1 [K14321]
  GLE1 (109566516): nucleoporin GLE1 [K18723]
  DDX19A (109572233): ATP-dependent RNA helicase DDX19A [K18655; EC 5.6.2.7]
  109572235: ATP-dependent RNA helicase DDX19A isoform X1 [K18655; EC 5.6.2.7]
  RAE1 (109567306): mRNA export factor isoform X1 [K14298]
  NUP98 (109569188): nuclear pore complex protein Nup98-Nup96 isoform X1 [K14297]
  NUP214 (109566557): nuclear pore complex protein Nup214 isoform X1 [K14317]
  NUP88 (109573656): nuclear pore complex protein Nup88 isoform X1 [K14318]
  109566113: E3 SUMO-protein ligase RanBP2-like isoform X1 [K12172; EC 2.3.2.-]
  RANGAP1 (109559855): ran GTPase-activating protein 1 [K14319]
  UBE2I (109578627): SUMO-conjugating enzyme UBC9 [K10577]
  SUMO3 (109560815): small ubiquitin-related modifier 3 [K12160]
  SUMO1 (109569637): small ubiquitin-related modifier 1 [K12160]
  NUP160 (109569782): nuclear pore complex protein Nup160 [K14303]
  SEC13 (109576321): protein SEC13 homolog [K14004]
  NUP107 (109558400): nuclear pore complex protein Nup107 [K14301]
  NUP133 (109553848): nuclear pore complex protein Nup133 [K14300]
  SEH1L (109577801): nucleoporin SEH1 [K14299]
  NUP43 (109564035): nucleoporin Nup43 [K14305]
  NUP37 (109559445): nucleoporin Nup37 [K14302]
  AHCTF1 (109570413): protein ELYS isoform X1 [K25129]
  NUP62 (109572137): nuclear pore glycoprotein p62 [K14306]
  NUP58 (109566841): nucleoporin p58/p45 [K14307]
  NUP54 (109560610): nuclear pore complex protein Nup54 [K14308]
  NUP205 (109557667): nuclear pore complex protein Nup205 isoform X1 [K14310]
  NUP188 (109565659): nucleoporin NUP188 homolog [K14311]
  NUP155 (109574940): nuclear pore complex protein Nup155 [K14312]
  NUP93 (109572767): nuclear pore complex protein Nup93 isoform X1 [K14309]
  NUP35 (109565773): nucleoporin NUP53 [K14313]
  NDC1 (109556273): nucleoporin NDC1 [K14315]
  NUP210L (109556729): nuclear pore membrane glycoprotein 210-like [K14314]
  NUP210 (109575914): LOW QUALITY PROTEIN: nuclear pore membrane glycoprotein 210 [K14314]
  POM121C (109578562): nuclear envelope pore membrane protein POM 121C-like [K14316]
  POM121L2 (109576602): POM121-like protein 2 [K14316]
  TMEM33 (109560424): transmembrane protein 33 [K20724]
  109560428: transmembrane protein 33-like [K20724]
  TPR (109570337): nucleoprotein TPR [K09291]
  NUP50 (109559901): nuclear pore complex protein Nup50 [K14295]
  NUP153 (109576972): nuclear pore complex protein Nup153 [K14296]
  SENP2 (109557234): sentrin-specific protease 2 isoform X1 [K03345; EC 3.4.22.68]
  KPNA1 (109555154): importin subunit alpha-5 [K23940]
  KPNA2 (109574292): importin subunit alpha-1 [K15043]
  KPNA7 (109578238): importin subunit alpha-8 [K15043]
  KPNA4 (109558797): LOW QUALITY PROTEIN: importin subunit alpha-3 [K23583]
  KPNA3 (109566726): importin subunit alpha-4 isoform X1 [K23583]
  KPNA5 (109563789): importin subunit alpha-6 [K15042]
  KPNA6 (109572457): importin subunit alpha-7 [K15042]
  KPNB1 (109573769): importin subunit beta-1 [K14293]
  TNPO1 (109574671): transportin-1 [K18752]
  TNPO2 (109561543): transportin-2 isoform X1 [K18727]
  TNPO3 (109557611): transportin-3 isoform X1 [K15436]
  IPO4 (109564777): importin-4 [K20221]
  IPO5 (109566922): importin-5 [K20222]
  IPO7 (109569594): importin-7 [K20223]
  IPO8 (109559555): importin-8 isoform X1 [K18755]
  IPO11 (109574923): importin-11 [K25201]
  IPO13 (109556393): importin-13 isoform X1 [K25202]
  SNUPN (109575562): snurportin-1 [K13151]
  XPO1 (109566195): exportin-1 [K14290]
  CSE1L (109567527): exportin-2 [K18423]
  XPOT (109559274): exportin-T isoform X1 [K14288]
  XPO4 (109566854): exportin-4 isoform X1 [K25203]
  XPO5 (109577118): exportin-5 [K14289]
  XPO6 (109578537): exportin-6 [K25204]
  RANBP17 (109575051): ran-binding protein 17 isoform X1 [K24115]
  RAN (109571399): GTP-binding nuclear protein Ran [K07936]
  109562689: GTP-binding nuclear protein Ran-like [K07936]
  EEF1A2 (109567253): elongation factor 1-alpha 2 [K03231]
  EEF1A1 (109563706): elongation factor 1-alpha 1 [K03231]
  PHAX (109560978): phosphorylated adapter RNA export protein [K14291]
  NCBP1 (109563063): nuclear cap-binding protein subunit 1 [K12882]
  NCBP2 (109556287): nuclear cap-binding protein subunit 2 isoform X1 [K12883]
  NMD3 (109558625): 60S ribosomal export protein NMD3 [K07562]
  RBM8A (109555831): RNA-binding protein 8A isoform X1 [K12876]
  MAGOH (109556279): protein mago nashi homolog [K12877]
  MAGOHB (109559658): protein mago nashi homolog 2 [K12877]
  CASC3 (109573854): protein CASC3 [K14323]
  EIF4A3 (109574262): eukaryotic initiation factor 4A-III [K13025; EC 5.6.2.7]
  ACIN1 (109564806): apoptotic chromatin condensation inducer in the nucleus isoform X1 [K12875]
  SAP18 (109566853): histone deacetylase complex subunit SAP18 [K14324]
  RNPS1 (109578556): RNA-binding protein with serine-rich domain 1 isoform X1 [K14325]
  109561636: RNA-binding protein with serine-rich domain 1-like [K14325]
  PNN (109575443): pinin [K13114]
  ALYREF (109574142): THO complex subunit 4 [K12881]
  UPF1 (109560814): regulator of nonsense transcripts 1 [K14326; EC 5.6.2.5, 5.6.2.3]
  UPF2 (109567876): regulator of nonsense transcripts 2 [K14327]
  UPF3B (109576742): LOW QUALITY PROTEIN: regulator of nonsense transcripts 3B [K14328]
  UPF3A (109567113): regulator of nonsense transcripts 3A isoform X1 [K14328]
  NXF1 (109554394): nuclear RNA export factor 1 [K14284]
  109555062: nuclear RNA export factor 3-like [K14284]
  109554829: LOW QUALITY PROTEIN: nuclear RNA export factor 3-like [K14284]
  109554900: nuclear RNA export factor 3-like [K14284]
  NXT1 (109568054): NTF2-related export protein 1 [K14285]
  NXT2 (109555445): NTF2-related export protein 2 isoform X1 [K14285]
  DDX39B (109577017): spliceosome RNA helicase DDX39B [K12812; EC 5.6.2.7]
  SRRM1 (109573766): serine/arginine repetitive matrix protein 1 isoform X1 [K13171]
  PYM1 (109559387): partner of Y14 and mago isoform X1 [K14294]
  THOC1 (109577785): THO complex subunit 1 [K12878]
  THOC2 (109555185): THO complex subunit 2 [K12879]
  THOC5 (109571315): THO complex subunit 5 homolog isoform X1 [K13174]
  THOC6 (109578646): THO complex subunit 6 homolog isoform X1 [K13175]
  109571517: THO complex subunit 7 homolog [K13176]
  THOC7 (109576349): THO complex subunit 7 homolog [K13176]
  THOC3 (109564166): THO complex subunit 3 [K12880]

Related pathways:
  mRNA surveillance pathway
